7-cyano-7-deazaguanine biosynthesis in Thermoanaerobacterium xylanolyticum LX-11

Class: Purine metabolism. Proteins placed by automatic annotation (unreviewed entries).

Member: 6-carboxytetrahydropterin synthase (EC 4.1.2.50). Genes: Thexy_0282 (F6BGC0)
  7,8-dihydroneopterin 3'-triphosphate + H2O = 6-carboxy-5,6,7,8-tetrahydropterin + triphosphate + acetaldehyde + 2 H(+) [RHEA:27966]
